Two-component system - Hyphobacterium sp. CCMP332
KEGG pathway hyt02020
Organism: Hyphobacterium sp. CCMP332 (Prokaryotes > Bacteria > Alphaproteobacteria > Hyphobacterium)
Derived from the reference map by orthology, which does not show that the pathway is active here.
Class: Environmental Information Processing > Signal transduction

[Interactions and regulation (reference wiring, genes placed by orthology)]
  Orthophosphate is linked to HXX25_08800 [phoR] (relation type not given).
  Potassium cation is linked to HXX25_01765 [envZ] (relation type not given).
  HXX25_01765 [envZ] activates HXX25_01760 [ompR] by phosphorylation.
  HXX25_11315 [glnD] activates HXX25_04190 [glnB].
  Nitrogen is linked to HXX25_04735 [ntrY] (relation type not given).
  HXX25_04735 [ntrY] activates HXX25_04740 [ntrX] by phosphorylation.
  HXX25_12375 [chvG] activates HXX25_12380 [chvI] by phosphorylation.
  HXX25_07420 [divJ] activates HXX25_05805 [pleD] and HXX25_05810 [divK] by phosphorylation.
  HXX25_05810 [divK] activates HXX25_07265 [pleC].
  HXX25_05810 [divK] indirectly inhibits HXX25_02960 [cckA].
  HXX25_02960 [cckA] activates HXX25_01275 [chpT] by phosphorylation.
  HXX25_01275 [chpT] inhibits HXX25_00015 [cpdR] by phosphorylation.
  HXX25_01275 [chpT] activates HXX25_01295 [ctrA] by phosphorylation.
  HXX25_07265 [pleC] activates HXX25_05805 [pleD] by phosphorylation.
  HXX25_05805 [pleD] is linked to 3',5'-Cyclic diGMP (relation type not given).
  HXX25_10745 [regB] activates HXX25_10750 [regA] by phosphorylation.
  HXX25_10750 [regA] induces expression of HXX25_06670 [CYC]/HXX25_09060 [CYC], petA, HXX25_01635 [CYTB], HXX25_01640 [CYC1], ccoN, ccoO, HXX25_12145 [ccoQ] and ccoP.

[Genes]
  HXX25_08800: PAS domain-containing protein [K07636; EC 2.7.13.3]
  HXX25_09565: alkaline phosphatase D family protein [K01113; EC 3.1.3.1]
  HXX25_12740: alkaline phosphatase family protein [K01113; EC 3.1.3.1]
  HXX25_09195: substrate-binding domain-containing protein [K02040]
  HXX25_01765: HAMP domain-containing protein [K07638; EC 2.7.13.3]
  HXX25_01760: response regulator transcription factor [K07659]
  HXX25_02440: Do family serine endopeptidase [K04771; EC 3.4.21.107]
  HXX25_07305: Do family serine endopeptidase [K04771; EC 3.4.21.107]
  HXX25_10490: copper-binding protein [K07810]
  HXX25_02720: flagellin [K02406]
  HXX25_02725: flagellin [K02406]
  HXX25_02730: flagellin [K02406]
  HXX25_02735: flagellin [K02406]
  HXX25_02745: flagellin [K02406]
  motA (HXX25_13310): flagellar motor stator protein MotA [K02556]
  HXX25_05065: COX15/CtaA family protein [K02259; EC 1.17.99.9]
  HXX25_10145: response regulator [K07669]
  dnaA (HXX25_11025): chromosomal replication initiator protein DnaA [K02313]
  HXX25_12375: stimulus-sensing domain-containing protein [K14980; EC 2.7.13.3]
  HXX25_12380: response regulator transcription factor [K14981]
  HXX25_09355: beta-lactamase family protein [K01467; EC 3.5.2.6]
  HXX25_01150: Flp family type IVb pilin [K02651]
  HXX25_09125: Flp family type IVb pilin [K02651]
  cpaB (HXX25_09115): Flp pilus assembly protein CpaB [K02279]
  HXX25_09110: type II and III secretion system protein family protein [K02280]
  HXX25_09100: AAA family ATPase [K02282]
  HXX25_09095: CpaF family protein [K02283; EC 7.4.2.8]
  HXX25_09090: type II secretion system F family protein [K12510]
  HXX25_09085: type II secretion system F family protein [K12511]
  HXX25_11315: [protein-PII] uridylyltransferase [K00990; EC 2.7.7.59]
  HXX25_04190: P-II family nitrogen regulator [K04751]
  glnA (HXX25_04185): type I glutamate--ammonia ligase [K01915; EC 6.3.1.2]
  HXX25_04735: PAS domain-containing sensor histidine kinase [K13598; EC 2.7.13.3]
  HXX25_04740: sigma-54-dependent Fis family transcriptional regulator [K13599]
  HXX25_01435: thiolase family protein [K00626; EC 2.3.1.9]
  HXX25_02065: acetyl-CoA C-acyltransferase [K00626; EC 2.3.1.9]
  HXX25_08525: acetyl-CoA C-acetyltransferase [K00626; EC 2.3.1.9]
  rpoN (HXX25_12555): RNA polymerase factor sigma-54 [K03092]
  HXX25_01285: protein-glutamate O-methyltransferase CheR [K00575; EC 2.1.1.80]
  HXX25_01280: response regulator [K03413]
  HXX25_07260: response regulator [K03413]
  HXX25_07265: PAS domain S-box protein [K07716; EC 2.7.13.3]
  HXX25_05805: PleD family two-component system response regulator [K02488; EC 2.7.7.65]
  HXX25_07420: HAMP domain-containing histidine kinase [K11357; EC 2.7.13.3]
  HXX25_05810: response regulator [K11443]
  HXX25_02960: response regulator [K13587; EC 2.7.13.3]
  HXX25_01275: hypothetical protein [K13588]
  HXX25_01295: response regulator transcription factor [K13584]
  HXX25_00015: response regulator [K13589]
  HXX25_01360: sigma-54-dependent Fis family transcriptional regulator [K10943]
  HXX25_11720: glutaminase [K01425; EC 3.5.1.2]
  HXX25_10745: ActS/PrrB/RegB family redox-sensitive histidine kinase [K15011; EC 2.7.13.3]
  HXX25_10750: ActR/PrrA/RegA family redox response regulator transcription factor [K15012]
  petA (HXX25_01630): ubiquinol-cytochrome c reductase iron-sulfur subunit [K00411; EC 7.1.1.8]
  HXX25_01635: cytochrome b/b6 [K00412]
  HXX25_01640: cytochrome c1 [K00413]
  HXX25_06670: cytochrome c family protein [K08738]
  HXX25_09060: cytochrome c family protein [K08738]
  ccoN (HXX25_12155): cytochrome-c oxidase, cbb3-type subunit I [K00404; EC 7.1.1.9]
  ccoO (HXX25_12150): cytochrome-c oxidase, cbb3-type subunit II [K00405]
  HXX25_12145: cbb3-type cytochrome c oxidase subunit 3 [K00407]
  ccoP (HXX25_12140): cytochrome-c oxidase, cbb3-type subunit III [K00406]
  HXX25_07040: TolC family outer membrane protein [K12340]
  wecB (HXX25_03375): UDP-N-acetylglucosamine 2-epimerase (non-hydrolyzing) [K01791; EC 5.1.3.14]
  HXX25_01525: response regulator [K20974; EC 2.7.13.3]
  HXX25_10340: hypothetical protein [K20974; EC 2.7.13.3]
